Photosynthesis > calvin cycle > ribulose-1,5-bisphosphat carboxylase/oxygenase (RuBisCo) activity > RuBisCo assembly > assembly factor (RbcX)
Chlamydomonas reinhardtii, MapMan bin assignment (PLAZA 5.0)

Identifier: 1.2.1.2.4
Parent bin: Photosynthesis > calvin cycle > ribulose-1,5-bisphosphat carboxylase/oxygenase (RuBisCo) activity > RuBisCo assembly

Genes assigned to this bin (2):
- CHLRE_07g339000v5 (uncharacterized protein)
- CHLRE_01g030350v5 (uncharacterized protein)
